# Enzyme classification > EC_5 isomerases

Organism: Oryza brachyantha
Source: MapMan bin assignment (PLAZA 5.0)

Enzyme classification > EC_5 isomerases > EC_5.2 cis-trans-isomerase (5):
- LOC102700749 (peptidyl-prolyl cis-trans isomerase CYP21-4)
- LOC102706392 (peptidyl-prolyl cis-trans isomerase CYP59)
- LOC102711379 (peptidyl-prolyl cis-trans isomerase CYP26-2, chloroplastic)
- LOC102714483 (peptidyl-prolyl cis-trans isomerase CYP28, chloroplastic)
- LOC102721208 (peptidyl-prolyl cis-trans isomerase CYP23)

Enzyme classification > EC_5 isomerases > EC_5.3 intramolecular oxidoreductase (2):
LOC102702580, OB02G20480

Enzyme classification > EC_5 isomerases > EC_5.4 intramolecular transferase (6):
- LOC102712346 (2,3-bisphosphoglycerate-independent phosphoglycerate mutase-like)
- LOC102703531 (2,3-bisphosphoglycerate-independent phosphoglycerate mutase)
- LOC102710686 (2,3-dimethylmalate lyase-like)
- LOC102703581 (2,3-bisphosphoglycerate-independent phosphoglycerate mutase-like)
- OB04G25070
- LOC102722629 (carboxyvinyl-carboxyphosphonate phosphorylmutase, chloroplastic)

Identifier: 50.5
Parent bin: Enzyme classification
Child terms with annotated genes: Enzyme classification > EC_5 isomerases > EC_5.2 cis-trans-isomerase (5); Enzyme classification > EC_5 isomerases > EC_5.3 intramolecular oxidoreductase (2); Enzyme classification > EC_5 isomerases > EC_5.4 intramolecular transferase (6)
